Complex: Predicted complex KCNB1-MMP19-SYNE1
Organism: Homo sapiens
Complex Portal accession: CPX-18222

Components:
KCNB1 (Potassium voltage-gated channel subfamily B member 1, UniProt Q14721)
SYNE1 (Nesprin-1, UniProt Q8NF91)
MMP19 (Matrix metalloproteinase-19, UniProt Q99542)

hu.MAP: huMAP3_14793.1
Evidence: machine learning method evidence used in automatic assertion (ECO:0008004)